MapMan bin: Amino acid metabolism > biosynthesis > aspartate family > aspartate-derived amino acids > lysine > hydroxy-tetrahydrodihydrodipicolinate reductase
Species: Lupinus albus
Database: MapMan bin assignment (PLAZA 5.0)
Identifier: 4.1.2.2.3.2
Parent bin: Amino acid metabolism > biosynthesis > aspartate family > aspartate-derived amino acids > lysine

Genes assigned to this bin (1):
- Lalb_Chr10g0100171
